Membrane Lipid Metabolism in Azorhizobium doebereinerae UFLA1 100
Subsystem of EMBL GEMs Azorhizobium doebereinerae UFLA1 100, a genome-scale metabolic model of Azorhizobium doebereinerae UFLA1 100. It holds 57 reactions and 38 genes.
The model file names no subsystems; reactions are grouped by the subsystem or pathway that their identifiers have in BiGG, VMH, KEGG or MetaCyc, so a group may be only a fragment of its pathway.

reaction | equation | compartment | EC | gene rule | PMID
Acyl-CoA dehydrogenase (butanoyl-CoA) | Butanoyl-CoA + FAD <=> Crotonoyl-CoA + FADH2 | cytosol | 1.3.99.3 | WP_029003888.1 or WP_029004475.1 or WP_029004834.1 | -
3-hydroxyacyl-CoA dehydratase (3-hydroxybutanoyl-CoA) | (S)-3-Hydroxybutanoyl-CoA <=> Crotonoyl-CoA + H2O | cytosol | 4.2.1.55 | WP_029002609.1 or WP_029002659.1 or WP_029004758.1 or WP_029004976.1 or WP_029005233.1 or WP_051356326.1 or WP_051356476.1 | -
Acyl-CoA dehydrogenase (hexanoyl-CoA) | FAD + Hexanoyl-CoA (n-C6:0CoA) <=> FADH2 + Trans-Hex-2-enoyl-CoA | cytosol | 1.3.99.3 | WP_029003888.1 or WP_029004475.1 or WP_029004834.1 | -
3-hydroxyacyl-CoA dehydratase (3-hydroxyhexanoyl-CoA) | (S)-3-Hydroxyhexanoyl-CoA <=> H2O + Trans-Hex-2-enoyl-CoA | cytosol | 4.2.1.74 | WP_029002659.1 or WP_029004758.1 or WP_029004976.1 or WP_029005233.1 or WP_051356326.1 | -
Acyl-CoA dehydrogenase (octanoyl-CoA) | FAD + Octanoyl-CoA (n-C8:0CoA) <=> FADH2 + Trans-Oct-2-enoyl-CoA | cytosol | 1.3.99.3 | WP_029003888.1 or WP_029004475.1 or WP_029004834.1 | -
3-hydroxyacyl-CoA dehydratase (3-hydroxyoctanoyl-CoA) | (S)-3-Hydroxyoctanoyl-CoA <=> H2O + Trans-Oct-2-enoyl-CoA | cytosol | 4.2.1.74 | WP_029002659.1 or WP_029004758.1 or WP_029004976.1 or WP_029005233.1 or WP_051356326.1 | -
Acyl-CoA dehydrogenase (dodecanoyl-CoA) | Dodecanoyl-CoA (n-C12:0CoA) + FAD => Trans-Dodec-2-enoyl-CoA + FADH2 | cytosol | 1.3.99.3 | WP_029003888.1 or WP_029004475.1 or WP_029004834.1 | -
3-hydroxyacyl-CoA dehydratase (3-hydroxydodecanoyl-CoA) | (S)-3-Hydroxydodecanoyl-CoA <=> Trans-Dodec-2-enoyl-CoA + H2O | cytosol | 4.2.1.74 | WP_029002659.1 or WP_029004758.1 or WP_029004976.1 or WP_029005233.1 or WP_051356326.1 | -
Acyl-CoA dehydrogenase (tetradecanoyl-CoA) | FAD + Tetradecanoyl-CoA (n-C14:0CoA) <=> FADH2 + Trans-Tetradec-2-enoyl-CoA | cytosol | 1.3.99.3 | WP_029003888.1 or WP_029004475.1 or WP_029004834.1 | -
3-cis-2-trans-enoyl-CoA isomerase | Tetradecenoyl-CoA (n-C14:1CoA) <=> Trans-Tetradec-2-enoyl-CoA | cytosol | 5.3.3.8 | WP_029002659.1 or WP_029004976.1 or WP_029005233.1 or WP_029005916.1 or WP_051356326.1 or WP_051356551.1 | -
3-hydroxyacyl-CoA dehydratase (3-hydroxytetradecanoyl-CoA) | (S)-3-Hydroxytetradecanoyl-CoA <=> H2O + Trans-Tetradec-2-enoyl-CoA | cytosol | 4.2.1.74 | WP_029002659.1 or WP_029004758.1 or WP_029004976.1 or WP_029005233.1 or WP_051356326.1 | -
Acyl-CoA dehydrogenase (octadecanoyl-CoA) | FAD + Stearoyl-CoA (n-C18:0CoA) <=> FADH2 + Trans-Octadec-2-enoyl-CoA | cytosol | - | WP_029003888.1 or WP_029004475.1 or WP_029004834.1 | -
3-cis-2-trans-enoyl-CoA isomerase | Octadecenoyl-CoA (n-C18:1CoA) <=> Trans-Octadec-2-enoyl-CoA | cytosol | 5.3.3.8 | WP_029002659.1 or WP_029004976.1 or WP_029005233.1 or WP_029005916.1 or WP_051356326.1 or WP_051356551.1 | -
3-hydroxyacyl-CoA dehydratase (3-hydroxyoctadecanoyl-CoA) | (S)-3-Hydroxyoctadecanoyl-CoA <=> H2O + Trans-Octadec-2-enoyl-CoA | cytosol | 4.2.1.134 | WP_029002659.1 or WP_029004976.1 or WP_029005233.1 or WP_051356326.1 | -
3-cis-2-trans-enoyl-CoA isomerase | Hexadecenoyl-CoA (n-C16:1CoA) <=> Trans-Hexadec-2-enoyl-CoA | cytosol | 5.3.3.8 | WP_029002659.1 or WP_029004976.1 or WP_029005233.1 or WP_029005916.1 or WP_051356326.1 or WP_051356551.1 | -
Acyl-CoA dehydrogenase (hexadecanoyl-CoA) | FAD + Palmitoyl-CoA (n-C16:0CoA) <=> FADH2 + Trans-Hexadec-2-enoyl-CoA | cytosol | 1.3.99.3 | WP_029003888.1 or WP_029004475.1 or WP_029004834.1 | -
3-hydroxyacyl-CoA dehydratase (3-hydroxyhexadecanoyl-CoA) | (S)-3-Hydroxyhexadecanoyl-CoA <=> H2O + Trans-Hexadec-2-enoyl-CoA | cytosol | 4.2.1.74 | WP_029002659.1 or WP_029004758.1 or WP_029004976.1 or WP_029005233.1 or WP_051356326.1 | -
Acetyl-CoA C-acetyltransferase | 2 Acetyl-CoA <=> Acetoacetyl-CoA + CoA | cytosol | 2.3.1.9 | WP_029003305.1 or WP_029003422.1 or WP_029003890.1 or WP_029004024.1 or WP_029005294.1 | -
3-hydroxyacyl-CoA dehydrogenase (acetoacetyl-CoA) | Acetoacetyl-CoA + H+ + NADH <=> (S)-3-Hydroxybutanoyl-CoA + NAD+ | cytosol | 1.1.1.35 | WP_029003208.1 or WP_029005931.1 or WP_029006661.1 | -
3-hydroxyacyl-CoA dehydrogenase (acetoacetyl-CoA) | (S)-3-Hydroxybutanoyl-CoA + NAD+ => Acetoacetyl-CoA + H+ + NADH | cytosol | 1.1.1.35 | WP_029004975.1 or WP_029005916.1 or WP_051356476.1 or WP_051356551.1 | -
3-ketoacyl-CoA thiolase | Acetoacetyl-CoA + CoA => 2 Acetyl-CoA | cytosol | 2.3.1.9 | WP_029003890.1 | -
Acetyl-CoA C-acyltransferase (butanoyl-CoA) (r) | Acetyl-CoA + Butanoyl-CoA <=> 3-Oxohexanoyl-CoA + CoA | cytosol | 2.3.1.9 | WP_029003890.1 or WP_029005294.1 | -
3-hydroxyacyl-CoA dehydrogenase (3-oxohexanoyl-CoA) | 3-Oxohexanoyl-CoA + H+ + NADH <=> (S)-3-Hydroxyhexanoyl-CoA + NAD+ | cytosol | 1.1.1.35 | WP_029003208.1 or WP_029003889.1 or WP_029005931.1 or WP_029006661.1 | -
3-hydroxyacyl-CoA dehydrogenase (3-oxohexanoyl-CoA) | (S)-3-Hydroxyhexanoyl-CoA + NAD+ => 3-Oxohexanoyl-CoA + H+ + NADH | cytosol | 1.1.1.35 | WP_029004975.1 or WP_029005916.1 or WP_051356551.1 | -
Acetyl-CoA C-acyltransferase (hexanoyl-CoA) (r) | Acetyl-CoA + Hexanoyl-CoA (n-C6:0CoA) <=> 3-Oxooctanoyl-CoA + CoA | cytosol | 2.3.1.9 | WP_029003890.1 | -
3-hydroxyacyl-CoA dehydrogenase (3-oxooctanoyl-CoA) | 3-Oxooctanoyl-CoA + H+ + NADH <=> (S)-3-Hydroxyoctanoyl-CoA + NAD+ | cytosol | 1.1.1.35 | WP_029003208.1 or WP_029003889.1 or WP_029005931.1 or WP_029006661.1 | -
3-hydroxyacyl-CoA dehydrogenase (3-oxooctanoyl-CoA) | (S)-3-Hydroxyoctanoyl-CoA + NAD+ => 3-Oxooctanoyl-CoA + H+ + NADH | cytosol | 1.1.1.35 | WP_029004975.1 or WP_029005916.1 or WP_051356551.1 | -
Acetyl-CoA C-acyltransferase (octanoyl-CoA) (r) | Acetyl-CoA + Octanoyl-CoA (n-C8:0CoA) <=> 3-Oxodecanoyl-CoA + CoA | cytosol | 2.3.1.9 | WP_029003890.1 | -
3-hydroxyacyl-CoA dehydrogenase (3-oxodecanoyl-CoA) | 3-Oxodecanoyl-CoA + H+ + NADH <=> (S)-3-Hydroxydecanoyl-CoA + NAD+ | cytosol | 1.1.1.35 | WP_029003208.1 or WP_029003889.1 or WP_029005931.1 or WP_029006661.1 | -
3-hydroxyacyl-CoA dehydratase (3-hydroxydecanoyl-CoA) | (S)-3-Hydroxydecanoyl-CoA <=> Trans-Dec-2-enoyl-CoA + H2O | cytosol | 4.2.1.74 | WP_029002659.1 or WP_029004758.1 or WP_029004976.1 or WP_029005233.1 or WP_051356326.1 | -
Acyl-CoA dehydrogenase (decanoyl-CoA) | Decanoyl-CoA (n-C10:0CoA) + FAD <=> Trans-Dec-2-enoyl-CoA + FADH2 | cytosol | 1.3.99.3 | WP_029003888.1 or WP_029004475.1 or WP_029004834.1 | -
3-hydroxyacyl-CoA dehydrogenase (3-oxodecanoyl-CoA) | (S)-3-Hydroxydecanoyl-CoA + NAD+ => 3-Oxodecanoyl-CoA + H+ + NADH | cytosol | 1.1.1.35 | WP_029004975.1 or WP_029005916.1 or WP_051356551.1 | -
Acetyl-CoA C-acyltransferase (dodecanoyl-CoA) (r) | Acetyl-CoA + Dodecanoyl-CoA (n-C12:0CoA) <=> 3-Oxotetradecanoyl-CoA + CoA | cytosol | 2.3.1.9 | WP_029003890.1 | -
3-hydroxyacyl-CoA dehydrogenase (3-oxotetradecanoyl-CoA) | 3-Oxotetradecanoyl-CoA + H+ + NADH <=> (S)-3-Hydroxytetradecanoyl-CoA + NAD+ | cytosol | 1.1.1.35 | WP_029003208.1 or WP_029003889.1 or WP_029005931.1 or WP_029006661.1 | -
3-hydroxyacyl-CoA dehydrogenase (3-oxotetradecanoyl-CoA) | (S)-3-Hydroxytetradecanoyl-CoA + NAD+ => 3-Oxotetradecanoyl-CoA + H+ + NADH | cytosol | 1.1.1.35 | WP_029004975.1 or WP_029005916.1 or WP_051356551.1 | -
Acetyl-CoA C-acyltransferase (tetradecanoyl-CoA) (r) | Acetyl-CoA + Tetradecanoyl-CoA (n-C14:0CoA) <=> 3-Oxohexadecanoyl-CoA + CoA | cytosol | 2.3.1.9 | WP_029003890.1 | -
3-hydroxyacyl-CoA dehydrogenase (3-oxohexadecanoyl-CoA) | 3-Oxohexadecanoyl-CoA + H+ + NADH <=> (S)-3-Hydroxyhexadecanoyl-CoA + NAD+ | cytosol | 1.1.1.35 | WP_029003208.1 or WP_029003889.1 or WP_029005931.1 or WP_029006661.1 | -
3-hydroxyacyl-CoA dehydrogenase (3-oxohexadecanoyl-CoA) | (S)-3-Hydroxyhexadecanoyl-CoA + NAD+ => 3-Oxohexadecanoyl-CoA + H+ + NADH | cytosol | 1.1.1.35 | WP_029004975.1 or WP_029005916.1 or WP_051356551.1 | -
Acetyl-CoA acyltransferase (hexadecanoyl-CoA), (r) | 3-Oxooctadecanoyl-CoA + CoA <=> Acetyl-CoA + Palmitoyl-CoA (n-C16:0CoA) | cytosol | - | WP_029003890.1 | -
Acetyl-CoA carboxylase | Acetyl-CoA + ATP + Bicarbonate => ADP + H+ + Malonyl-CoA + Phosphate | cytosol | 6.4.1.2 | WP_029004263.1 and WP_029004680.1 and WP_029005157.1 and WP_035715789.1 | -
Malonyl-CoA-ACP transacylase | Acyl carrier protein + Malonyl-CoA <=> CoA + Malonyl-[acyl-carrier protein] | cytosol | 2.3.1.86 | WP_029002381.1 or WP_029003374.1 or (WP_029002381.1 and WP_029003376.1) | -
Fatty acid biosynthesis (n-C12:0) | Acetoacetyl-ACP + 14 H+ + 4 Malonyl-[acyl-carrier protein] + 10 NADPH => 4 Acyl carrier protein + 4 CO2 + Dodecanoyl-ACP (n-C12:0ACP) + 5 H2O + 10 NADP+ | cytosol | - | (WP_029003375.1 and WP_029003377.1 and WP_029004456.1 and WP_029006142.1) or (WP_029003375.1 and WP_029003377.1 and WP_029004456.1 and WP_029006642.1) or (WP_029003375.1 and WP_029004456.1 and WP_029006142.1 and WP_029006643.1) or (WP_029003375.1 and WP_029004456.1 and WP_029006642.1 and WP_029006643.1) | -
Acetyl-CoA ACP transacylase | Acyl carrier protein + Acetyl-CoA <=> Acetyl-ACP + CoA | cytosol | 2.3.1.86 | WP_029002366.1 or WP_029002376.1 or WP_029003377.1 or WP_029006643.1 or (WP_029002366.1 and WP_029003376.1) | -
Beta-ketoacyl-ACP synthase | Acetyl-ACP + H+ + Malonyl-[acyl-carrier protein] => Acyl carrier protein + Acetoacetyl-ACP + CO2 | cytosol | 2.3.1.86 | WP_029002366.1 or WP_029002376.1 or WP_029003151.1 or WP_029003377.1 or WP_029006643.1 | -
Fatty acid biosynthesis (n-C14:0) | Acetoacetyl-ACP + 17 H+ + 5 Malonyl-[acyl-carrier protein] + 12 NADPH => 5 Acyl carrier protein + 5 CO2 + 6 H2O + Myristoyl-ACP (n-C14:0ACP) + 12 NADP+ | cytosol | - | (WP_029003375.1 and WP_029003377.1 and WP_029004456.1 and WP_029006142.1) or (WP_029003375.1 and WP_029003377.1 and WP_029004456.1 and WP_029006642.1) or (WP_029003375.1 and WP_029004456.1 and WP_029006142.1 and WP_029006643.1) or (WP_029003375.1 and WP_029004456.1 and WP_029006642.1 and WP_029006643.1) | -
Fatty acid biosynthesis (n-C14:1) | Acetoacetyl-ACP + 16 H+ + 5 Malonyl-[acyl-carrier protein] + 11 NADPH => 5 Acyl carrier protein + 5 CO2 + 6 H2O + 11 NADP+ + Cis-tetradec-7-enoyl-[acyl-carrier protein] (n-C14:1) | cytosol | - | WP_029003375.1 and WP_029004456.1 and WP_029006142.1 and WP_029006642.1 and WP_029006643.1 | -
Fatty acid biosynthesis (n-C16:0) | Acetoacetyl-ACP + 20 H+ + 6 Malonyl-[acyl-carrier protein] + 14 NADPH => 6 Acyl carrier protein + 6 CO2 + 7 H2O + 14 NADP+ + Palmitoyl-ACP (n-C16:0ACP) | cytosol | - | (WP_029003375.1 and WP_029003377.1 and WP_029004456.1 and WP_029006142.1) or (WP_029003375.1 and WP_029003377.1 and WP_029004456.1 and WP_029006642.1) or (WP_029003375.1 and WP_029004456.1 and WP_029006142.1 and WP_029006643.1) or (WP_029003375.1 and WP_029004456.1 and WP_029006642.1 and WP_029006643.1) | -
Fatty acid biosynthesis (n-C16:1) | Acetoacetyl-ACP + 19 H+ + 6 Malonyl-[acyl-carrier protein] + 13 NADPH => 6 Acyl carrier protein + 6 CO2 + 7 H2O + Cis-hexadec-9-enoyl-[acyl-carrier protein] (n-C16:1) + 13 NADP+ | cytosol | - | WP_029003375.1 and WP_029004456.1 and WP_029006142.1 and WP_029006642.1 and WP_029006643.1 | -
Fatty acid biosynthesis (n-C18:1) | Acetoacetyl-ACP + 22 H+ + 7 Malonyl-[acyl-carrier protein] + 15 NADPH => 7 Acyl carrier protein + 7 CO2 + 8 H2O + 15 NADP+ + Cis-octadec-11-enoyl-[acyl-carrier protein] (n-C18:1) | cytosol | - | WP_029003375.1 and WP_029003377.1 and WP_029004456.1 and WP_029006142.1 and WP_029006642.1 and WP_029006643.1 | -
3-hydroxy-myristoyl-ACP synthesis | Dodecanoyl-ACP (n-C12:0ACP) + 2 H+ + Malonyl-[acyl-carrier protein] + NADPH => (R)-3-Hydroxytetradecanoyl-[acyl-carrier protein] + Acyl carrier protein + CO2 + NADP+ | cytosol | - | (WP_029003375.1 and WP_029003377.1) or (WP_029003375.1 and WP_029006643.1) | -
Beta-ketoacyl-ACP synthase (2) | Acetyl-CoA + H+ + Malonyl-[acyl-carrier protein] => Acetoacetyl-ACP + CO2 + CoA | cytosol | 2.3.1.180 | WP_029002366.1 or WP_029003377.1 | -
Malonyl-ACP decarboxylase | H+ + Malonyl-[acyl-carrier protein] => Acetyl-ACP + CO2 | cytosol | 4.1.1.87 | WP_029002366.1 or WP_029003151.1 or WP_029003377.1 or WP_029006643.1 | -
Acetyl-CoA C-acyltransferase (decanoyl-CoA) (r) | 3-Oxododecanoyl-CoA + CoA => Acetyl-CoA + Decanoyl-CoA (n-C10:0CoA) | cytosol | 2.3.1.9 | WP_029003890.1 | -
3-hydroxyacyl-CoA dehydrogenase (3-oxododecanoyl-CoA) | 3-Oxododecanoyl-CoA + H+ + NADH <=> (S)-3-Hydroxydodecanoyl-CoA + NAD+ | cytosol | 1.1.1.35 | WP_029003208.1 or WP_029003889.1 or WP_029005931.1 or WP_029006661.1 | -
3-hydroxyacyl-CoA dehydrogenase (3-oxododecanoyl-CoA) | (S)-3-Hydroxydodecanoyl-CoA + NAD+ => 3-Oxododecanoyl-CoA + H+ + NADH | cytosol | 1.1.1.35 | WP_029004975.1 or WP_029005916.1 or WP_051356551.1 | -
3-hydroxyacyl-CoA dehydrogenase (3-oxooctadecanoyl-CoA), peroxisomal | 3-Oxooctadecanoyl-CoA + H+ + NADH <=> (S)-3-Hydroxyoctadecanoyl-CoA + NAD+ | cytosol | 1.1.1.35 | WP_029003208.1 or WP_029005931.1 or WP_029006661.1 | -
3-hydroxyacyl-CoA dehydrogenase (3-oxooctadecanoyl-CoA) | (S)-3-Hydroxyoctadecanoyl-CoA + NAD+ => 3-Oxooctadecanoyl-CoA + H+ + NADH | cytosol | 1.1.1.35 | WP_029005916.1 or WP_051356551.1 | -

Genes: WP_029003305.1, WP_029003422.1, WP_029003890.1, WP_029004024.1, WP_029005294.1, WP_029004263.1, WP_029004680.1, WP_029005157.1, WP_035715789.1, WP_029003888.1, WP_029004475.1, WP_029004834.1, WP_029002366.1, WP_029002376.1, WP_029003377.1, WP_029006643.1, WP_029003376.1, WP_029003375.1, WP_029004456.1, WP_029006142.1, WP_029006642.1, WP_029002659.1, WP_029004976.1, WP_029005233.1, WP_029005916.1, WP_051356326.1, WP_051356551.1, WP_029002609.1, WP_029004758.1, WP_051356476.1, WP_029003208.1, WP_029005931.1, WP_029006661.1, WP_029004975.1, WP_029003889.1, WP_029003151.1, WP_029002381.1, WP_029003374.1